A KEGG organism pathway
Organism: Spironucleus salmonicida (Eukaryotes > Protists > Metamonada > Diplomonads)
The steps and any description are KEGG's general ones. This genome's genes are matched to them by orthology.
Only part of this genome's gene assignments is listed here.

Genes
- SS50377_28247 (94302270): translation initiation factor 2 subunit 1 [K03237]
- SS50377_22949 (94296972): translation initiation factor eIF-2B subunit alpha [K03239]
- SS50377_22954 (94296977): translation initiation factor eIF-2B subunit alpha [K03239]
- SS50377_22486 (94296509): translation initiation factor 2 subunit 3 [K03242]
- SS50377_27979 (94302002): molecular chaperone DnaK [K04043]
- SS50377_20203 (94294226): chaperonin GroEL [K04077; EC 5.6.1.7]
- SS50377_28802 (94302825): molecular chaperone HtpG [K04079]
- SS50377_21020 (94295043): serine/threonine-protein phosphatase PP1 catalytic subunit [K06269; EC 3.1.3.16]
- SS50377_25500 (94299523): serine/threonine-protein phosphatase PP1 catalytic subunit [K06269; EC 3.1.3.16]
- SS50377_27629 (94301652): serine/threonine-protein phosphatase PP1 catalytic subunit [K06269; EC 3.1.3.16]
- SS50377_28004 (94302027): serine/threonine-protein phosphatase PP1 catalytic subunit [K06269; EC 3.1.3.16]
- SS50377_20111 (94294134): target of rapamycin complex subunit LST8 [K08266]
- SS50377_23516 (94297539): endoplasmic reticulum chaperone BiP [K09490; EC 5.6.1.10]
- SS50377_23520 (94297543): endoplasmic reticulum chaperone BiP [K09490; EC 5.6.1.10]
- SS50377_23526 (94297549): endoplasmic reticulum chaperone BiP [K09490; EC 5.6.1.10]

The pathway described above: Integrated stress response (ISR) signaling pathway - Spironucleus salmonicida
KEGG pathway ssao04156
Class: Cellular Processes > Cell growth and death
